# Folate biosynthesis - Helicobacter suis
KEGG pathway hsh00790
Organism: Helicobacter suis (Prokaryotes > Bacteria > Campylobacterota > Helicobacter)
Genes are placed on KEGG's reference pathway by orthology. The organism may not use every step.
Class: Metabolism > Metabolism of cofactors and vitamins

## PreQ1 biosynthesis, GTP => 7-Aminomethyl-7-deazaguanine (module M00988, complete in this genome)
1. GTP => Formamidopyrimidine nucleoside triphosphate. GTP + H2O <=> Formamidopyrimidine nucleoside triphosphate (R00428, EC 3.5.4.16). Catalysed by GTP cyclohydrolase IA: folE (NHP194022_04240); GTP cyclohydrolase I: NHP194022_02400.
2. Formamidopyrimidine nucleoside triphosphate => 2,5-Diaminopyrimidine nucleoside triphosphate. Formamidopyrimidine nucleoside triphosphate + H2O <=> 2,5-Diaminopyrimidine nucleoside triphosphate + Formate (R05046, EC 3.5.4.16). Catalysed by GTP cyclohydrolase IA: folE; GTP cyclohydrolase I: NHP194022_02400.
3. 2,5-Diaminopyrimidine nucleoside triphosphate <=> 2,5-Diamino-6-(5'-triphosphoryl-3',4'-trihydroxy-2'-oxopentyl)-amino-4-oxopyrimidine (R05048, EC 3.5.4.16). Catalysed by GTP cyclohydrolase IA: folE; GTP cyclohydrolase I: NHP194022_02400.
4. 2,5-Diamino-6-(5'-triphosphoryl-3',4'-trihydroxy-2'-oxopentyl)-amino-4-oxopyrimidine => 7,8-Dihydroneopterin 3'-triphosphate. 7,8-Dihydroneopterin 3'-triphosphate + H2O <=> 2,5-Diamino-6-(5'-triphosphoryl-3',4'-trihydroxy-2'-oxopentyl)-amino-4-oxopyrimidine (R04639, EC 3.5.4.16). Catalysed by GTP cyclohydrolase IA: folE; GTP cyclohydrolase I: NHP194022_02400.
5. 7,8-Dihydroneopterin 3'-triphosphate => 6-Carboxy-5,6,7,8-tetrahydropterin. 7,8-Dihydroneopterin 3'-triphosphate + H2O <=> 6-Carboxy-5,6,7,8-tetrahydropterin + Acetaldehyde + Triphosphate (R09959, EC 4.1.2.50). Catalysed by 6-pyruvoyltetrahydropterin/6-carboxytetrahydropterin synthase: NHP194022_03390.
6. 6-Carboxy-5,6,7,8-tetrahydropterin => 7-Carboxy-7-carbaguanine. 6-Carboxy-5,6,7,8-tetrahydropterin <=> 7-Carboxy-7-carbaguanine + Ammonia (R10002, EC 4.3.99.3). Catalysed by 7-carboxy-7-deazaguanine synthase: NHP194022_03400.
7. 7-Carboxy-7-carbaguanine => 7-Cyano-7-carbaguanine. 2 ATP + Ammonia + 7-Carboxy-7-carbaguanine <=> 2 AMP + 2 Diphosphate + 7-Cyano-7-carbaguanine (R09978, EC 6.3.4.20). Catalysed by 7-cyano-7-deazaguanine synthase: exsB (NHP194022_00950).
8. 7-Cyano-7-carbaguanine => 7-Aminomethyl-7-carbaguanine. 7-Aminomethyl-7-carbaguanine + 2 NADP+ <=> 7-Cyano-7-carbaguanine + 2 NADPH + 2 H+ (R07605, EC 1.7.1.13). Catalysed by 7-cyano-7-deazaguanine reductase: queF (NHP194022_14530).

## Molybdenum cofactor biosynthesis, GTP => molybdenum cofactor (module M00880, complete in this genome)
1. GTP => (8S)-3',8-Cyclo-7,8-dihydroguanosine 5'-triphosphate. GTP + S-Adenosyl-L-methionine + Reduced acceptor <=> (8S)-3',8-Cyclo-7,8-dihydroguanosine 5'-triphosphate + 5'-Deoxyadenosine + L-Methionine + Acceptor (R09394, EC 4.1.99.22). Catalysed by GTP 3',8-cyclase: moaA (NHP194022_16580).
2. (8S)-3',8-Cyclo-7,8-dihydroguanosine 5'-triphosphate => Precursor Z. (8S)-3',8-Cyclo-7,8-dihydroguanosine 5'-triphosphate + H2O <=> Precursor Z + Diphosphate (R11372, EC 4.6.1.17). Catalysed by cyclic pyranopterin monophosphate synthase: moaC (NHP194022_05250).
3. Precursor Z => Molybdopterin. Precursor Z + 2 Thiocarboxy-[sulfur-carrier protein] <=> Molybdopterin + 2 Sulfur-carrier protein (R09395, EC 2.8.1.12). Catalysed by molybdopterin synthase catalytic subunit: moaE (NHP194022_05270).
4. Molybdopterin => Adenylated molybdopterin. ATP + Molybdopterin <=> Diphosphate + Adenylated molybdopterin (R09726, EC 2.7.7.75). Catalysed by molybdopterin adenylyltransferase: mog (NHP194022_05260).
5. Adenylated molybdopterin => Molybdoenzyme molybdenum cofactor. Adenylated molybdopterin + Molybdate <=> Molybdoenzyme molybdenum cofactor + AMP + H2O (R09735, EC 2.10.1.1). Catalysed by molybdopterin molybdotransferase: moeA1 (NHP194022_05290), moeA (NHP194022_10210).

## Tetrahydrofolate biosynthesis, GTP => THF (module M00126, partly present)
1. GTP => Formamidopyrimidine nucleoside triphosphate. Reaction R00428 (folE, NHP194022_02400), as in step 1 of module M00988.
2. Formamidopyrimidine nucleoside triphosphate => 2,5-Diaminopyrimidine nucleoside triphosphate. Reaction R05046 (folE, NHP194022_02400), as in step 2 of module M00988.
3. 2,5-Diaminopyrimidine nucleoside triphosphate => 2,5-Diamino-6-(5'-triphosphoryl-3',4'-trihydroxy-2'-oxopentyl)-amino-4-oxopyrimidine. Reaction R05048 (folE, NHP194022_02400), as in step 3 of module M00988.
4. 2,5-Diamino-6-(5'-triphosphoryl-3',4'-trihydroxy-2'-oxopentyl)-amino-4-oxopyrimidine => 7,8-Dihydroneopterin 3'-triphosphate. Reaction R04639 (folE, NHP194022_02400), as in step 4 of module M00988.
5. 7,8-Dihydroneopterin 3'-triphosphate => Dihydroneopterin phosphate. Reaction R04638. No gene is listed for this step.
6. Dihydroneopterin phosphate => 7,8-Dihydroneopterin. Reaction R04621. No gene is listed for this step.
7. 7,8-Dihydroneopterin => 6-(Hydroxymethyl)-7,8-dihydropterin. 7,8-Dihydroneopterin <=> Glycolaldehyde + 6-(Hydroxymethyl)-7,8-dihydropterin (R03504, EC 4.1.2.25). Catalysed by 7,8-dihydroneopterin aldolase/epimerase/oxygenase: NHP194022_03920.
8. 6-(Hydroxymethyl)-7,8-dihydropterin => 6-Hydroxymethyl-7,8-dihydropterin diphosphate. ATP + 6-(Hydroxymethyl)-7,8-dihydropterin <=> AMP + 6-Hydroxymethyl-7,8-dihydropterin diphosphate (R03503, EC 2.7.6.3). Catalysed by 2-amino-4-hydroxy-6-hydroxymethyldihydropteridine diphosphokinase: folK (NHP194022_17050).
9. From the product of step 7: 6-(Hydroxymethyl)-7,8-dihydropterin => Dihydropteroate. 6-(Hydroxymethyl)-7,8-dihydropterin + 4-Aminobenzoate <=> Dihydropteroate + H2O (R03066, EC 2.5.1.15). Catalysed by dihydropteroate synthase: folP (NHP194022_06260).
10. From the product of step 8: 6-Hydroxymethyl-7,8-dihydropterin diphosphate => Dihydropteroate. 6-Hydroxymethyl-7,8-dihydropterin diphosphate + 4-Aminobenzoate <=> Diphosphate + Dihydropteroate (R03067, EC 2.5.1.15). Catalysed by dihydropteroate synthase: folP.
11. Dihydropteroate => Dihydrofolate. ATP + Dihydropteroate + L-Glutamate <=> ADP + Orthophosphate + Dihydrofolate (R02237, EC 6.3.2.12, 6.3.2.17). Catalysed by dihydrofolate synthase / folylpolyglutamate synthase: folC (NHP194022_13180).
12. Dihydrofolate <=> Tetrahydrofolate. Reaction R00936 or R00939. No gene is listed for this step.

## Further reactions
- GTP => 2,5-Diamino-6-(5-phospho-D-ribosylamino)pyrimidin-4(3H)-one. GTP + 4 H2O <=> Formate + 2,5-Diamino-6-(5-phospho-D-ribosylamino)pyrimidin-4(3H)-one + 2 Orthophosphate (R00425, EC 3.5.4.25). Catalysed by GTP cyclohydrolase II: ribA (NHP194022_05300); 3,4-dihydroxy 2-butanone 4-phosphate synthase / GTP cyclohydrolase II: ribB (NHP194022_02060).
- 7,8-Dihydroneopterin 3'-triphosphate => 6-Pyruvoyltetrahydropterin. 7,8-Dihydroneopterin 3'-triphosphate <=> 6-Pyruvoyltetrahydropterin + Triphosphate (R04286, EC 4.2.3.12). Catalysed by 6-pyruvoyltetrahydropterin/6-carboxytetrahydropterin synthase: NHP194022_03390.
- 7,8-Dihydroneopterin => 7,8-Dihydroxanthopterin. 7,8-Dihydroneopterin + Oxygen <=> 7,8-Dihydroxanthopterin + Formate + Glycolaldehyde (R11037, EC 1.13.11.81). Catalysed by 7,8-dihydroneopterin aldolase/epimerase/oxygenase: NHP194022_03920.
- 7,8-Dihydroneopterin <=> 7,8-Dihydromonapterin (R11073, EC 5.1.99.8). Catalysed by 7,8-dihydroneopterin aldolase/epimerase/oxygenase: NHP194022_03920.
- Tetrahydrofolate <=> THF-L-glutamate. ATP + Tetrahydrofolate + L-Glutamate <=> ADP + Orthophosphate + THF-L-glutamate (R00942, EC 6.3.2.17). Catalysed by dihydrofolate synthase / folylpolyglutamate synthase: folC.
- Molybdoenzyme molybdenum cofactor => Guanylyl molybdenum cofactor. Molybdoenzyme molybdenum cofactor + GTP <=> Guanylyl molybdenum cofactor + Diphosphate (R11581, EC 2.7.7.77). Catalysed by molybdenum cofactor guanylyltransferase: mobA (NHP194022_16830).
- THF-polyglutamate <=> THF-polyglutamate. ATP + THF-polyglutamate(n) + L-Glutamate <=> ADP + Orthophosphate + THF-polyglutamate(n+1) (R04241, EC 6.3.2.17). Catalysed by dihydrofolate synthase / folylpolyglutamate synthase: folC.

## Modules complete in this genome
- Molybdenum cofactor biosynthesis, GTP => molybdenum cofactor (M00880)
- PreQ1 biosynthesis, GTP => 7-Aminomethyl-7-deazaguanine (M00988)
